A KEGG organism pathway
Organism: Symbiobacterium thermophilum (Prokaryotes > Bacteria > Clostridia > Symbiobacterium)
Projected from a reference pathway through KEGG orthologs, so not all of it need apply to this organism.

[Reactions]
* D-Glucose 1-phosphate => dTDP-glucose. dTTP + D-Glucose 1-phosphate <=> Diphosphate + dTDP-glucose (R02328, EC 2.7.7.24). Catalysed by glucose-1-phosphate thymidylyltransferase: STH777.
* dTDP-glucose => dTDP-4-oxo-6-deoxy-D-glucose. dTDP-glucose <=> dTDP-4-oxo-6-deoxy-D-glucose + H2O (R06513, EC 4.2.1.46). Catalysed by dTDP-glucose 4,6-dehydratase: STH1369.

This pathway is Acarbose and validamycin biosynthesis - Symbiobacterium thermophilum.
KEGG pathway sth00525
Class: Metabolism > Biosynthesis of other secondary metabolites
